Pyruvate fermentation to lactate in Halanaerobium hydrogeniformans

Class: Fermentation. Proteins placed by automatic annotation (unreviewed entries).

Sub-pathway: (S)-lactate from pyruvate
Step 1 of 1: L-lactate dehydrogenase (EC 1.1.1.27). Genes: ldh (Halsa_1287, E4RKP5)
  (S)-lactate + NAD(+) = pyruvate + NADH + H(+) [RHEA:23444]
